A KEGG organism pathway
Organism: Pseudalkalibacillus nanhaiensis (Prokaryotes > Bacteria > Bacilli > Pseudalkalibacillus)
Derived from the reference map by orthology, which does not show that the pathway is active here.
Only part of this genome's gene assignments is listed here.

Genes:
- flgB (V1497_08250): flagellar basal-body rod protein FlgB [K02387]
- flgC (V1497_08255): flagellar basal-body rod protein FlgC [K02388]
- flgD (V1497_08300): flagellar basal-body rod modification protein FlgD [K02389]
- flgG (V1497_08310): flagellar hook protein FlgE [K02390]
- flgK (V1497_16690): flagellar hook-associated protein 1 [K02396]
- flgM (V1497_16700): negative regulator of flagellin synthesis FlgM [K02398]
- flhA (V1497_08365): flagellar biosynthesis protein FlhA [K02400]
- flhB (V1497_08360): flagellar biosynthesis protein FlhB [K02401]
- V1497_18460: flagellin [K02406]
- fliE (V1497_08260): flagellar hook-basal body complex protein FliE [K02408]
- fliF (V1497_08265): flagellar M-ring protein FliF [K02409]
- fliG (V1497_08270): flagellar motor switch protein FliG [K02410]
- fliH (V1497_08275): flagellar assembly protein FliH [K02411]
- fliI (V1497_08280): flagellum-specific ATP synthase [K02412; EC 7.4.2.8]
- fliM (V1497_08325): flagellar motor switch protein FliM [K02416]
- fliP (V1497_08345): flagellar biosynthesis protein FliP [K02419]
- fliQ (V1497_08350): flagellar biosynthesis protein FliQ [K02420]
- fliR (V1497_08355): flagellar biosynthesis protein FliR [K02421]
- fliS (V1497_16640): flagellar secretion chaperone FliS [K02422]
- V1497_03370: transporter substrate-binding domain-containing protein [K02424]
- motA (V1497_01305): (GenBank) flagellar motor stator protein MotA [K02556]
- motB (V1497_01300): (GenBank) flagellar motor protein MotB [K02557]
- rpoD (V1497_12450): RNA polymerase primary sigma factor [K03086]
- rpoN (V1497_16255): RNA polymerase sigma-54 factor [K03092]

The pathway described above: Flagellar assembly - Pseudalkalibacillus nanhaiensis
KEGG pathway pnh02040
Class: Cellular Processes > Cell motility
